Folate Metabolism in Paraglaciecola polaris LMG 21857
Subsystem of EMBL GEMs Paraglaciecola polaris LMG 21857, a genome-scale metabolic model of Paraglaciecola polaris LMG 21857. It holds 12 reactions and 17 genes.
The model file names no subsystems; reactions are grouped by the subsystem or pathway that their identifiers have in BiGG, VMH, KEGG or MetaCyc, so a group may be only a fragment of its pathway.

- 2-Amino-4-hydroxy-6-(erythro-1,2,3-trihydroxypropyl)dihydropteridine triphosphate + 3 H2O -> Dihydroneopterin + 2 H+ + 3 Phosphate in the cytosol. Alkaline phosphatase  Dihydroneopterin (EC 3.1.3.1), encoded by WP_007103757.1 or WP_007103758.1 or WP_007106027.1.
- Glycolaldehyde + H2O + NAD+ -> Glycolate + 2 H+ + NADH in the cytosol. Glycolaldehyde dehydrogenase (EC 1.2.1.21), encoded by WP_007103665.1 or WP_007104952.1 or WP_007106855.1.
- ATP + 2 Amino 4 hydroxy 6 hydroxymethyl 7 8 dihydropteridine -> AMP + H+ + 2 Amino 4 hydroxy 6 hydroxymethyl 7 8 dihydropteridine diphosphate in the cytosol. 2-amino-4-hydroxy-6-hydroxymethyldihydropteridine diphosphokinase, encoded by WP_007104403.1.
- 4-Aminobenzoate + 2 Amino 4 hydroxy 6 hydroxymethyl 7 8 dihydropteridine diphosphate -> Dihydropteroate + Diphosphate in the cytosol. Dihydropteroate synthase (EC 2.5.1.15), no gene assigned.
- 5-Formyltetrahydrofolate + H+ -> H2O + 5,10-Methenyltetrahydrofolate in the cytosol. Aminomethyltransferase (EC 2.1.2.10), encoded by WP_007104020.1.
- H2O + 5,10-Methenyltetrahydrofolate <-> 10-Formyltetrahydrofolate + H+ in the cytosol. Methenyltetrahydrofolate cyclohydrolase (EC 3.5.4.9), encoded by WP_007105336.1.
- 10-Formyltetrahydrofolate + H2O -> Formate + H+ + 5,6,7,8-Tetrahydrofolate in the cytosol. Formyltetrahydrofolate deformylase (EC 3.5.1.10), encoded by WP_007103486.1 or WP_007107096.1.
- Glycine + NAD+ + 5,6,7,8-Tetrahydrofolate -> CO2 + 5,10-Methylenetetrahydrofolate + NADH + Ammonium in the cytosol. Glycine Cleavage System (EC 2.1.2.10), encoded by WP_007106564.1 and WP_007107328.1 and WP_007107329.1 and WP_007107330.1.
- 5,10-Methylenetetrahydrofolate + NADP+ <-> 5,10-Methenyltetrahydrofolate + NADPH in the cytosol. Methylenetetrahydrofolate dehydrogenase (NADP) (EC 1.5.1.5), encoded by WP_007105336.1.
- H2O + 5,10-Methenyltetrahydrofolate -> 5-Formyltetrahydrofolate + H+ in the cytosol. Tetrahydrofolate aminomethyltransferase (EC 2.1.2.10), encoded by WP_007107256.1.
- 2 H+ + 5,10-Methylenetetrahydrofolate + NADH -> 5-Methyltetrahydrofolate + NAD+ in the cytosol. 5,10-methylenetetrahydrofolate reductase (NADH) (EC 1.5.1.20), encoded by WP_007104211.1.
- H+ + 5,10-Methylenetetrahydrofolate + NADH -> 5-Methyltetrahydrofolate + NAD+ in the cytosol. 5,10-methylenetetrahydrofolate reductase (NADH) (EC 1.5.1.20), encoded by WP_007104211.1.

Genes: WP_007103757.1, WP_007103758.1, WP_007106027.1, WP_007104020.1, WP_007103486.1, WP_007107096.1, WP_007103665.1, WP_007104952.1, WP_007106855.1, WP_007106564.1, WP_007107328.1, WP_007107329.1, WP_007107330.1, WP_007104403.1, WP_007105336.1, WP_007104211.1, WP_007107256.1